Menaquinone biosynthesis in Aequorivita sublithincola DSM 14238

Class: Quinol/quinone metabolism. Proteins placed by automatic annotation (unreviewed entries).

Sub-pathway: menaquinol from 1,4-dihydroxy-2-naphthoate
Step 1 of 2: 1,4-dihydroxy-2-naphthoate polyprenyltransferase (EC 2.5.1.74). Genes: menA (Aeqsu_2350, I3YXU2)
  an all-trans-polyprenyl diphosphate + 1,4-dihydroxy-2-naphthoate + H(+) = a 2-demethylmenaquinol + CO2 + diphosphate [RHEA:26478]
Step 2 of 2: demethylmenaquinone methyltransferase (EC 2.1.1.163). Genes: menG (Aeqsu_0524, I3YSR8)
  a 2-demethylmenaquinol + S-adenosyl-L-methionine = a menaquinol + S-adenosyl-L-homocysteine + H(+) [RHEA:42640]

Not placed at a step:
Member: 2-succinyl-5-enolpyruvyl-6-hydroxy-3-cyclohexene-1-carboxylic-acid synthase (EC 2.2.1.9). Genes: menD (Aeqsu_2584, I3YYH1)
  isochorismate + 2-oxoglutarate + H(+) = 5-enolpyruvoyl-6-hydroxy-2-succinyl-cyclohex-3-ene-1-carboxylate + CO2 [RHEA:25593]
Member: 1,4-dihydroxy-2-naphthoyl-CoA synthase (EC 4.1.3.36). Genes: menB (Aeqsu_2589, I3YYH6)
  2-succinylbenzoyl-CoA + H(+) = 1,4-dihydroxy-2-naphthoyl-CoA + H2O [RHEA:26562]
